Arginine and proline metabolism - Methanosarcina mazei C16
KEGG pathway mmac00330
Organism: Methanosarcina mazei C16 (Prokaryotes > Archaea > Methanobacteriota > Methanosarcina)
Projected from a reference pathway through KEGG orthologs, so not all of it need apply to this organism.
Class: Metabolism > Amino acid metabolism

Proline biosynthesis, glutamate => proline (module M00015, complete in this genome)
(1) L-Glutamate => L-Glutamyl 5-phosphate. ATP + L-Glutamate <=> ADP + L-Glutamyl 5-phosphate (R00239, EC 2.7.2.11). Catalysed by glutamate 5-kinase: MSMAC_0507.
(2) L-Glutamyl 5-phosphate => L-Glutamate 5-semialdehyde. L-Glutamate 5-semialdehyde + Orthophosphate + NADP+ <=> L-Glutamyl 5-phosphate + NADPH + H+ (R03313, EC 1.2.1.41). Catalysed by glutamate-5-semialdehyde dehydrogenase: MSMAC_0506.
(3) L-Glutamate 5-semialdehyde <=> (S)-1-Pyrroline-5-carboxylate. L-Glutamate 5-semialdehyde <=> (S)-1-Pyrroline-5-carboxylate + H2O (R03314). Non-enzymatic.
(4) (S)-1-Pyrroline-5-carboxylate <=> L-Proline. L-Proline + NADP+ <=> (S)-1-Pyrroline-5-carboxylate + NADPH + H+ (R01251, EC 1.5.1.2). Catalysed by pyrroline-5-carboxylate reductase: MSMAC_0508.

Polyamine biosynthesis, arginine => agmatine => putrescine => spermidine (module M00133, partly present)
(1) L-Arginine => Agmatine. L-Arginine <=> Agmatine + CO2 (R00566, EC 4.1.1.19). Catalysed by arginine decarboxylase: MSMAC_0999, MSMAC_2373.
(2) Agmatine => Putrescine. Agmatine + H2O <=> Putrescine + Urea (R01157, EC 3.5.3.11). Catalysed by agmatinase: MSMAC_0401.
(3) New starting compound: S-Adenosyl-L-methionine => S-Adenosylmethioninamine. Reaction R00178. No gene is listed for this step.
(4) S-Adenosylmethioninamine + Putrescine => Spermidine. Reaction R01920. No gene is listed for this step.

Further reactions
  (S)-1-Pyrroline-5-carboxylate <=> L-Proline. L-Proline + NAD+ <=> (S)-1-Pyrroline-5-carboxylate + NADH + H+ (R01248, EC 1.5.1.2). Catalysed by pyrroline-5-carboxylate reductase: MSMAC_0508.
  L-Ornithine => Putrescine. L-Ornithine <=> Putrescine + CO2 (R00670, EC 4.1.1.17). Catalysed by ornithine decarboxylase: MSMAC_2848.
  Creatinine => N-Methylhydantoin. Creatinine + H2O <=> N-Methylhydantoin + Ammonia (R02922, EC 3.5.4.21). Catalysed by cytosine/creatinine deaminase: MSMAC_3005.
  L-1-Pyrroline-3-hydroxy-5-carboxylate => Hydroxyproline. Hydroxyproline + NAD+ <=> L-1-Pyrroline-3-hydroxy-5-carboxylate + NADH + H+ (R03291, EC 1.5.1.2). Catalysed by pyrroline-5-carboxylate reductase: MSMAC_0508.
  L-1-Pyrroline-3-hydroxy-5-carboxylate => Hydroxyproline. Hydroxyproline + NADP+ <=> L-1-Pyrroline-3-hydroxy-5-carboxylate + NADPH + H+ (R03293, EC 1.5.1.2). Catalysed by pyrroline-5-carboxylate reductase: MSMAC_0508.
  L-erythro-4-Hydroxyglutamate => (4R)-4-Hydroxy-2-oxoglutarate. L-erythro-4-Hydroxyglutamate + 2-Oxoglutarate <=> (4R)-4-Hydroxy-2-oxoglutarate + L-Glutamate (R05052, EC 2.6.1.1). Catalysed by aspartate aminotransferase: MSMAC_2422, MSMAC_2114.

Modules complete in this genome
  Proline biosynthesis, glutamate => proline (M00015)
